Organism: Chara braunii
Source: MapMan bin assignment (PLAZA 5.0)

Genes assigned to this bin (2):
- CBR_g49363
- CBR_g17928

MapMan bin: RNA biosynthesis > RNA polymerase II-dependent transcription > RNA polymerase-II phosphorylation/dephosphorylation > CTDK-I protein kinase complex > catalytic component CDKC-1/CTK1
Identifier: 15.3.2.1.1
Parent bin: RNA biosynthesis > RNA polymerase II-dependent transcription > RNA polymerase-II phosphorylation/dephosphorylation > CTDK-I protein kinase complex
